Pathway: Phosphotransferase system (PTS) - Paraburkholderia phytofirmans PsJN
KEGG pathway bpy02060
Organism: Paraburkholderia phytofirmans PsJN (Prokaryotes > Bacteria > Betaproteobacteria > Paraburkholderia)
The steps and any description are KEGG's general ones. This genome's genes are matched to them by orthology.
Only part of this genome's gene assignments is listed here.
Class: Environmental Information Processing > Membrane transport

The phosphoenolpyruvate (PEP)-dependent phosphotransferase system (PTS) is a major mechanism used by bacteria for uptake of carbohydrates, particularly hexoses, hexitols, and disaccharides, where the source of energy is from PEP. The PTS consists of two general components, enzyme I (EI) and histidine phosphocarrier protein (HPr), and of membrane-bound sugar specific permeases (enzymes II). Each enzyme II (EII) complex consists of one or two hydrophobic integral membrane domains (domains C and D) and two hydrophilic domains (domains A and B). EII complexes may exist as distinct proteins or as a single multidomain protein. The PTS catalyzes the uptake of carbohydrates and their conversion into their respective phosphoesters during transport. There are four successive phosphoryl transfers in the PTS. Initial autophosphorylation of EI, using PEP as a substrate, is followed by transfer of the phosphoryl group from EI to HPr. EIIA catalyzes the self-phosphoryl transfer from HPr after which the phosphoryl group is transferred to histidine or cysteine residues of EIIB. The sugar is transported through the membrane-bound EIIC and is phosphorylated by the appropriate sugar-specific EIIB.

## Interactions and regulation (reference wiring, genes placed by orthology)
D-Mannose is linked to Bphyt_0529 [manXa] (relation type not given).
Bphyt_0529 [manXa] is linked to D-Mannose 6-phosphate (relation type not given).
N-Acetyl-D-glucosamine is linked to Bphyt_0564 [nagE] (relation type not given).
Bphyt_0564 [nagE] is linked to N-Acetyl-D-glucosamine 6-phosphate (relation type not given).

## Genes
Bphyt_0529: mannose PTS system EIIA component [K02793; EC 2.7.1.191]
Bphyt_0564: N-acetylglucosamine PTS system EIICBA or EIICB component [K02804; EC 2.7.1.193]
